Pathway: NF-kappa B signaling pathway - Equus asinus (ass)
KEGG pathway eai04064
Organism: Equus asinus (ass) (Eukaryotes > Animals > Mammals > Perissodactyla)
Derived from the reference map by orthology, which does not show that the pathway is active here.
Class: Environmental Information Processing > Signal transduction

Interactions and regulation (reference wiring, genes placed by orthology)
- Key: -> activation, -| inhibition, => induced expression, =| repressed expression, --- binding, -+- dissociation, ..> indirect effect, -/- lost interaction, ... state change.
- 106833872 [TRBV]/106842561 [TRBV] --- ZAP70
- ZAP70 -> LAT (phosphorylation)
- LAT -> PLCG1
- PRKCQ -> CARD10/CARD11/CARD14 (phosphorylation)
- LOC106838557/LOC123286234/LOC123286693 -> IL1R1
- IL1R1 -> the complex of IRAK1/IRAK4 + MYD88 + TRAF6
- the complex of IRAK1/IRAK4 + MYD88 + TRAF6 -> the complex of TAB1/TAB2/TAB3 + MAP3K7
- 106827306 [IGH] --- SYK
- SYK -> BTK (phosphorylation)
- the complex of BTK + BLNK -> PLCG2
- PRKCB -> CARD10/CARD11/CARD14 (phosphorylation)
- TNF -> TNFRSF1A
- TNFRSF1A -> the complex of TRAF2/TRAF5 + RIPK1 + TRADD
- the complex of TRAF2/TRAF5 + RIPK1 + TRADD -> the complex of TAB1/TAB2/TAB3 + MAP3K7
- EDA -> EDAR
- EDAR --- EDARADD
- EDARADD --- TRAF6
- TRAF6 -> the complex of TAB1/TAB2/TAB3 + MAP3K7
- EDA -> EDA2R
- EDA2R --- the complex of TRAF3 + TRAF6
- the complex of TRAF3 + TRAF6 -> the complex of TAB1/TAB2/TAB3 + MAP3K7
- BIRC3/BIRC2 ubiquitinates RIPK1
- CYLD -| TRAF6
- MAP3K7 -> IKBKB (phosphorylation)
- IKBKB phosphorylates NFKBIA
- NFKBIA -+- the complex of NFKB1 + RELA
- the complex of NFKB1 + RELA => BIRC3/BIRC2; XIAP; BCL2L1; BCL2; GADD45A/GADD45G/GADD45B; TRAF1/TRAF2; BCL2A1; NFKB2; CXCL8; LOC106838557/LOC123286234/LOC123286693; TNF; TNFAIP3; NFKBIA; PTGS2; CCL4; 106829714 [CXCL1_2_3]/106829728 [CXCL1_2_3]/106829729 [CXCL1_2_3]; VCAM1
- NFKB1 => CFLAR
- CD14 -> TLR4
- TLR4 -> the complex of TIRAP/106825588 [TIRAP] + MYD88; the complex of TICAM2 + TICAM1
- the complex of TICAM2 + TICAM1 -> the complex of RIPK1 + TRAF6
- the complex of RIPK1 + TRAF6 -> the complex of TAB1/TAB2/TAB3 + MAP3K7
- the complex of TIRAP/106825588 [TIRAP] + MYD88 -> the complex of IRAK1/IRAK4 + TRAF6
- the complex of IRAK1/IRAK4 + TRAF6 -> the complex of TAB1/TAB2/TAB3 + MAP3K7
- 106830285 [TRIM25]/106837979 [TRIM25]/106843847 [TRIM25] ubiquitinates RIGI
- RIGI -> TRAF2/TRAF6
- TRAF2/TRAF6 -> the complex of TAB1/TAB2/TAB3 + MAP3K7
- PPP1R13L -| RELA
- CD40LG -> CD40
- CD40 --- TRAF6; the complex of TRAF2 + TRAF3
- the complex of TRAF2 + TRAF3 -> MAP3K14
- MAP3K14 -> CHUK (phosphorylation)
- CHUK -> NFKB2 (phosphorylation)
- BIRC3/BIRC2 ubiquitinates TRAF3
- CSNK2A2/CSNK2A1/CSNK2B phosphorylates NFKBIA
- NFKBIA -+- the complex of NFKB1 + RELA
- the complex of NFKB1 + RELA => BCL2L1; BCL2A1
- NFKBIA -+- the complex of NFKB1 + RELA
- the complex of NFKB1 + RELA => PLAU; BCL2L1
- TNFSF11 -> TNFRSF11A
- TNFRSF11A --- the complex of TRAF6 + TRAF2
- the complex of TRAF6 + TRAF2 -> MAP3K14; the complex of TAB1/TAB2/TAB3 + MAP3K7
- the complex of LTA + LTB -> LTBR
- LTBR --- the complex of TRAF2 + TRAF5; the complex of TRAF2 + TRAF3
- the complex of TRAF2 + TRAF5 -> MAP3K14
- MAP3K14 -> the complex of TAB1/TAB2/TAB3 + MAP3K7
- the complex of TRAF2 + TRAF3 -> MAP3K14
- TNFSF14 -> LTBR
- TNFSF13B -> TNFRSF13C
- TNFRSF13C --- the complex of TRAF2 + TRAF3
- the complex of TRAF2 + TRAF3 -> MAP3K14; BTK
- BTK -> the complex of IKBKG + CHUK + IKBKB
- EDA2R --- the complex of TRAF3 + TRAF6
- the complex of TRAF3 + TRAF6 -> MAP3K14
- the complex of RELB + NFKB2 => 106844632 [CCL13]; CCL19/123280049 [CCL19]; CCL21/106841408 [CCL21]; CXCL12; TNFSF13B; ICAM1

Genes
- PLCG1 (106834358): 1-phosphatidylinositol 4,5-bisphosphate phosphodiesterase gamma-1 isoform X1 [K01116; EC 3.1.4.11]
- PLAU (106843544): urokinase-type plasminogen activator [K01348; EC 3.4.21.73]
- BCL2 (106832883): apoptosis regulator Bcl-2 [K02161]
- BCL2A1 (106838348): bcl-2-related protein A1 [K02162]
- NFKB1 (106825951): nuclear factor NF-kappa-B p105 subunit isoform X1 [K02580]
- RIPK1 (106847888): receptor-interacting serine/threonine-protein kinase 1 isoform X1 [K02861; EC 2.7.11.1]
- CSNK2A2 (106822212): casein kinase II subunit alpha' isoform X1 [K03097; EC 2.7.11.1]
- CSNK2A1 (106833699): casein kinase II subunit alpha [K03097; EC 2.7.11.1]
- CSNK2B (106825044): casein kinase II subunit beta isoform X1 [K03115]
- TNF (106825034): tumor necrosis factor isoform X1 [K03156]
- LTB (106825035): lymphotoxin beta (TNF superfamily, member 3) [K03157]
- TNFRSF1A (106831483): tumor necrosis factor receptor superfamily member 1A [K03158]
- LTBR (106831481): tumor necrosis factor receptor superfamily member 3 isoform X2 [K03159]
- CD40 (106843047): tumor necrosis factor receptor superfamily member 5 isoform X1 [K03160]
- CD40LG (106825790): CD40 ligand [K03161]
- TRADD (106822449): tumor necrosis factor receptor type 1-associated DEATH domain protein [K03171]
- TRAF1 (106824204): TNF receptor-associated factor 1 [K03172]
- TRAF2 (106845532): TNF receptor-associated factor 2 isoform X4 [K03173; EC 2.3.2.27]
- TRAF3 (106839629): TNF receptor-associated factor 3 [K03174]
- TRAF6 (106837480): TNF receptor-associated factor 6 [K03175; EC 2.3.2.27]
- IL1R1 (106839400): interleukin-1 receptor type 1 isoform X2 [K04386]
- CD14 (106823774): monocyte differentiation antigen CD14 [K04391]
- GADD45A (106825069): growth arrest and DNA damage-inducible protein GADD45 alpha [K04402]
- GADD45G (106825118): growth arrest and DNA damage-inducible protein GADD45 gamma [K04402]
- GADD45B (106834158): growth arrest and DNA damage-inducible protein GADD45 beta [K04402]
- TAB1 (106836857): TGF-beta-activated kinase 1 and MAP3K7-binding protein 1 [K04403]
- TAB2 (106837218): TGF-beta-activated kinase 1 and MAP3K7-binding protein 2 [K04404]
- MAP3K7 (106847421): mitogen-activated protein kinase kinase kinase 7 isoform X1 [K04427; EC 2.7.11.25]
- MAP3K14 (106836478): mitogen-activated protein kinase kinase kinase 14 isoform X1 [K04466; EC 2.7.11.25]
- CHUK (106846705): inhibitor of nuclear factor kappa-B kinase subunit alpha isoform X1 [K04467; EC 2.7.11.10]
- NFKB2 (106837992): nuclear factor NF-kappa-B p100 subunit isoform X1 [K04469]
- LOC106838557 (106838557): interleukin 1 beta [K04519]
- LOC123286234 (123286234): interleukin 1 beta [K04519]
- LOC123286693 (123286693): interleukin 1 beta [K04519]
- BCL2L1 (106833712): bcl-2-like protein 1 isoform X1 [K04570]
- CFLAR (106823485): CASP8 and FADD-like apoptosis regulator isoform X1 [K04724]
- XIAP (106829909): E3 ubiquitin-protein ligase XIAP isoform X1 [K04725; EC 2.3.2.27]
- ATM (106843652): serine-protein kinase ATM isoform X1 [K04728; EC 2.7.11.1]
- MYD88 (106834265): myeloid differentiation primary response protein MyD88 isoform X1 [K04729]
- IRAK1 (106825607): interleukin-1 receptor-associated kinase 1 isoform X1 [K04730; EC 2.7.11.1]
- IRAK4 (106828056): interleukin-1 receptor-associated kinase 4 isoform X1 [K04733; EC 2.7.11.1]
- NFKBIA (106838803): NF-kappa-B inhibitor alpha [K04734]
- RELA (106833569): transcription factor p65 isoform X1 [K04735]
- TNFRSF11A (106832859): tumor necrosis factor receptor superfamily member 11A isoform X1 [K05147]
- TNFRSF13C (106848516): tumor necrosis factor receptor superfamily member 13C isoform X1 [K05151]
- EDAR (106838223): tumor necrosis factor receptor superfamily member EDAR [K05162]
- EDA2R (106824236): tumor necrosis factor receptor superfamily member 27 [K05163]
- LBP (106835071): lipopolysaccharide-binding protein [K05399]
- 106835090: lipopolysaccharide-binding protein-like [K05399]
- LY96 (106839182): lymphocyte antigen 96 [K05400]
- 106825588: toll-interleukin 1 receptor (TIR) domain-containing adaptor protein [K05403]
- TIRAP (106834020): toll-interleukin 1 receptor (TIR) domain-containing adaptor protein [K05403]
- TICAM2 (106831473): TRIF-related adaptor molecule [K05409]
- LTA (106825036): lymphotoxin-alpha [K05468]
- TNFSF11 (106847554): tumor necrosis factor ligand superfamily member 11 isoform X2 [K05473]
- TNFSF13B (106838198): tumor necrosis factor ligand superfamily member 13B isoform X2 [K05476]
- TNFSF14 (106832763): tumor necrosis factor ligand superfamily member 14 [K05477]
- EDA (106827650): ectodysplasin-A [K05480]
- 106829714: C-X-C motif chemokine 1/2/3 [K05505]
- 106829728: C-X-C motif chemokine 1/2/3 [K05505]
- 106829729: C-X-C motif chemokine 1/2/3 [K05505]
- CCL19 (106841374): C-C motif chemokine 19 [K05512]
- 123280049: C-C motif chemokine 19 [K05512]
- TICAM1 (106832333): LOW QUALITY PROTEIN: TIR domain-containing adapter molecule 1 [K05842]
- LYN (106841654): tyrosine-protein kinase Lyn isoform X1 [K05854; EC 2.7.10.2]
- SYK (106839739): tyrosine-protein kinase SYK isoform X1 [K05855; EC 2.7.10.2]
- LCK (106829050): tyrosine-protein kinase Lck isoform X1 [K05856; EC 2.7.10.2]
- PLCG2 (106832855): 1-phosphatidylinositol 4,5-bisphosphate phosphodiesterase gamma-2 [K05859; EC 3.1.4.11]
- ICAM1 (106841519): intercellular adhesion molecule 1 [K06490]
- VCAM1 (106837775): vascular cell adhesion protein 1 isoform X1 [K06527]
- 106827306: immunoglobulin heavy chain [K06856]
- IKBKB (106828957): inhibitor of nuclear factor kappa-B kinase subunit beta isoform X1 [K07209; EC 2.7.11.10]
- IKBKG (106828814): NF-kappa-B essential modulator isoform X1 [K07210]
- ZAP70 (106842544): tyrosine-protein kinase ZAP-70 isoform X1 [K07360; EC 2.7.10.2]
- LAT (106829097): linker for activation of T-cells family member 1 isoform X1 [K07362]
- CARD11 (106834781): caspase recruitment domain-containing protein 11 isoform X1 [K07367]
- BCL10 (106824038): B-cell lymphoma/leukemia 10 [K07368]
- MALT1 (106842492): LOW QUALITY PROTEIN: mucosa-associated lymphoid tissue lymphoma translocation protein 1 [K07369; EC 3.4.22.-]
- BTK (106823084): tyrosine-protein kinase BTK isoform X1 [K07370; EC 2.7.10.2]
- BLNK (106842102): B-cell linker protein isoform X4 [K07371]
- CYLD (106822687): ubiquitin carboxyl-terminal hydrolase CYLD isoform X1 [K08601; EC 3.4.19.12]
- RELB (106848418): LOW QUALITY PROTEIN: transcription factor RelB [K09253]
- TRAF5 (106827146): LOW QUALITY PROTEIN: TNF receptor-associated factor 5 [K09849]
- CXCL8 (106835113): interleukin-8 [K10030]
- CXCL12 (106842910): stromal cell-derived factor 1 isoform X1 [K10031]
- PIDD1 (106824953): p53-induced death domain-containing protein 1 isoform X1 [K10130]
- TLR4 (106824214): toll-like receptor 4 isoform X1 [K10160]
- UBE2I (106836197): SUMO-conjugating enzyme UBC9 [K10577]
- 106830285: E3 ubiquitin/ISG15 ligase TRIM25-like isoform X2 [K10652; EC 2.3.2.27]
- 106837979: E3 ubiquitin/ISG15 ligase TRIM25-like isoform X1 [K10652; EC 2.3.2.27]
- 106843847: LOW QUALITY PROTEIN: E3 ubiquitin/ISG15 ligase TRIM25-like [K10652; EC 2.3.2.27]
- 106833872: uncharacterized protein LOC106833872 [K10785]
- 106842561: uncharacterized protein LOC106842561 [K10785]
- TNFAIP3 (106846056): tumor necrosis factor alpha-induced protein 3 isoform X3 [K11859; EC 3.4.19.12]
- PTGS2 (106846783): prostaglandin G/H synthase 2 [K11987; EC 1.14.99.1]
- RIGI (106841474): antiviral innate immune response receptor RIG-I isoform X1 [K12646; EC 5.6.2.6]
- TAB3 (106832710): TGF-beta-activated kinase 1 and MAP3K7-binding protein 3 isoform X1 [K12793]
- CCL4 (106844668): C-C motif chemokine 4 [K12964]
- BIRC3 (106845876): baculoviral IAP repeat-containing protein 3 [K16060]
- BIRC2 (106845877): baculoviral IAP repeat-containing protein 2 [K16060]
- 106841408: C-C motif chemokine 21 [K16062]
- CCL21 (123280098): C-C motif chemokine 21 [K16062]
- PIAS4 (106832367): E3 SUMO-protein ligase PIAS4 [K16065; EC 2.3.2.27]
- ERC1 (106831444): ELKS/RAB6-interacting/CAST family member 1 [K16072]
- 106844632: C-C motif chemokine 13 [K16595]
- PRKCQ (106831239): protein kinase C theta type isoform X1 [K18052; EC 2.7.11.13]
- PRKCB (106823831): protein kinase C beta type isoform X1 [K19662; EC 2.7.11.13]
- CARD10 (106837592): caspase recruitment domain-containing protein 10 [K20912]
- CARD14 (106845561): caspase recruitment domain-containing protein 14 [K20913]
- EDARADD (106834694): ectodysplasin-A receptor-associated adapter protein [K23324]
- PARP1 (106846372): poly [ADP-ribose] polymerase 1 [K24070; EC 2.4.2.30]
- PPP1R13L (106843737): RelA-associated inhibitor [K27356]
